Chorismate biosynthesis in Leptospira bandrabouensis

Class: Metabolic intermediate biosynthesis. Proteins placed by automatic annotation (unreviewed entries).

Sub-pathway: chorismate from D-erythrose 4-phosphate and phosphoenolpyruvate
Step 1 of 7: 3-deoxy-7-phosphoheptulonate synthase (EC 2.5.1.54). Genes: EHR08_03010 (A0A6H3NYN9)
  D-erythrose 4-phosphate + phosphoenolpyruvate + H2O = 7-phospho-2-dehydro-3-deoxy-D-arabino-heptonate + phosphate [RHEA:14717]
Step 2 of 7: 3-dehydroquinate synthase (EC 4.2.3.4). Genes: aroB (EHR08_08545, A0A6H3P153)
  7-phospho-2-dehydro-3-deoxy-D-arabino-heptonate = 3-dehydroquinate + phosphate [RHEA:21968]
Step 3 of 7: 3-dehydroquinate dehydratase (EC 4.2.1.10). Genes: aroD (EHR08_04690, A0A6H3NRT3)
  3-dehydroquinate = 3-dehydroshikimate + H2O [RHEA:21096]
Step 5 of 7: shikimate kinase (EC 2.7.1.71). Genes: aroK (EHR08_18015, A0A6H3NRE6)
  shikimate + ATP = 3-phosphoshikimate + ADP + H(+) [RHEA:13121]
Step 6 of 7: 3-phosphoshikimate 1-carboxyvinyltransferase (EC 2.5.1.19). Genes: aroA (EHR08_08450, A0A6H3P0C2)
  3-phosphoshikimate + phosphoenolpyruvate = 5-O-(1-carboxyvinyl)-3-phosphoshikimate + phosphate [RHEA:21256]
Step 7 of 7: chorismate synthase (EC 4.2.3.5). Genes: aroC (EHR08_04710, A0A6H3NW83)
  5-O-(1-carboxyvinyl)-3-phosphoshikimate = chorismate + phosphate [RHEA:21020]
